4 hydroxyphenylacetate catabolism in Tropicibacter naphthalenivorans DSM 19561
Subsystem of EMBL GEMs Tropicibacter naphthalenivorans DSM 19561, a genome-scale metabolic model of Tropicibacter naphthalenivorans DSM 19561. It holds 7 reactions and 7 genes.
The model file names no subsystems; reactions are grouped by the subsystem or pathway that their identifiers have in BiGG, VMH, KEGG or MetaCyc, so a group may be only a fragment of its pathway.

- H+ + NADH + O2 + 4-Hydroxyphenylacetate => H2O + NAD+ + 3-4-Dihydroxyphenylacetate in the cytosol. 4 hydroxyphenylacetate 3 monooxygenase nadh (EC 1.14.14.9), encoded by WP_058248810.1.
- O2 + 3-4-Dihydroxyphenylacetate => H+ + 2-Hydroxy-5-carboxymethylmuconate-Semialdehyde in the cytosol. 3 4 dihydroxyphenylacetate 2 3 dioxygenase (EC 1.13.11.15), encoded by WP_058249236.1.
- H2O + NAD+ + 2-Hydroxy-5-carboxymethylmuconate-Semialdehyde => 2 H+ + NADH + 5-Carboxymethyl-2-hydroxymuconate in the cytosol. 4 carboxy 2 hydroxymuconate 6 semialdehyde dehydrogenase (EC 1.2.1.60), encoded by WP_084662828.1.
- 5-Carboxymethyl-2-hydroxymuconate => 5-Carboxy-2-oxohept-3-enedioate in the cytosol. 5 carboxymethyl 2 hydroxymuconate delta isomerase (EC 5.3.3.10), encoded by WP_058248742.1.
- H+ + 5-Carboxy-2-oxohept-3-enedioate => CO2 + 2-Hydroxyhepta-2-4-dienedioate in the cytosol. 5 carboxy 2 oxohept 3 enedioate decarboxylation, encoded by WP_058246252.1.
- H2O + 2-Hydroxyhepta-2-4-dienedioate => 4-Hydroxy-2-ketopimelate in the cytosol. 2hh24dd hydratase, encoded by WP_058249257.1.
- 4-Hydroxy-2-ketopimelate => Pyruvate + Succinic semialdehyde in the cytosol. 4h2kpi Lyase (EC 4.1.2.52), encoded by WP_058249239.1.

Genes: WP_058249257.1, WP_058249239.1, WP_084662828.1, WP_058248742.1, WP_058249236.1, WP_058248810.1, WP_058246252.1